A KEGG organism pathway
Organism: Burkholderia stabilis (Prokaryotes > Bacteria > Betaproteobacteria > Burkholderia)
The steps and any description are KEGG's general ones. This genome's genes are matched to them by orthology.

Reaction sequence 1
1. D-Galactonate => 2-Dehydro-3-deoxy-D-galactonate. D-Galactonate <=> 2-Dehydro-3-deoxy-D-galactonate + H2O (R03033, EC 4.2.1.6). Catalysed by galactonate dehydratase: BBJ41_35865, BBJ41_15410, BBJ41_29320.
2. 2-Dehydro-3-deoxy-D-galactonate => 2-Dehydro-3-deoxy-6-phospho-D-galactonate. ATP + 2-Dehydro-3-deoxy-D-galactonate <=> ADP + 2-Dehydro-3-deoxy-6-phospho-D-galactonate (R03387, EC 2.7.1.58). Catalysed by 2-dehydro-3-deoxygalactonokinase: BBJ41_35895, BBJ41_09170.
3. 2-Dehydro-3-deoxy-6-phospho-D-galactonate => D-Glyceraldehyde 3-phosphate. 2-Dehydro-3-deoxy-6-phospho-D-galactonate <=> Pyruvate + D-Glyceraldehyde 3-phosphate (R01064, EC 4.1.2.21). Catalysed by 2-dehydro-3-deoxyphosphogalactonate aldolase: BBJ41_09165.
4. D-Glyceraldehyde 3-phosphate => 3-Phospho-D-glyceroyl phosphate. D-Glyceraldehyde 3-phosphate + Orthophosphate + NAD+ <=> 3-Phospho-D-glyceroyl phosphate + NADH + H+ (R01061, EC 1.2.1.12). Catalysed by glyceraldehyde 3-phosphate dehydrogenase (phosphorylating): BBJ41_09065.
5. 3-Phospho-D-glyceroyl phosphate => 3-Phospho-D-glycerate. ATP + 3-Phospho-D-glycerate <=> ADP + 3-Phospho-D-glyceroyl phosphate (R01512, EC 2.7.2.3). Catalysed by phosphoglycerate kinase: BBJ41_15665.

Reaction sequence 2 (genes listed for only part of it)
1. D-Galactose <=> alpha-D-Galactose (R10619, EC 5.1.3.3). Catalysed by aldose 1-epimerase: BBJ41_09135, BBJ41_31460.
2. alpha-D-Galactose => alpha-D-Galactose 1-phosphate. Reaction R01092. No gene is listed for this step.
3. alpha-D-Galactose 1-phosphate + UDP-glucose <=> UDP-alpha-D-galactose + D-Glucose 1-phosphate. Reaction R00955. No gene is listed for this step.
4. UDP-alpha-D-galactose <=> UDP-glucose. UDP-glucose <=> UDP-alpha-D-galactose (R00291, EC 5.1.3.2). Catalysed by UDP-glucose 4-epimerase: BBJ41_07700.

Further reactions
* D-Tagatose 1,6-bisphosphate <=> Glycerone phosphate + D-Glyceraldehyde 3-phosphate (R01069, EC 4.1.2.40). Catalysed by D-tagatose-1,6-bisphosphate aldolase subunit GatZ/KbaZ: BBJ41_36510, BBJ41_15825.
* alpha-D-Glucose <=> alpha-D-Glucose 6-phosphate. ATP + alpha-D-Glucose <=> ADP + alpha-D-Glucose 6-phosphate (R01786, EC 2.7.1.2). Catalysed by glucokinase: BBJ41_07380.
* alpha-D-Galactosyl-(1->3)-1D-myo-inositol <=> D-Galactose + myo-Inositol. alpha-D-Galactosyl-(1->3)-1D-myo-inositol + H2O <=> myo-Inositol + D-Galactose (R01194, EC 3.2.1.22). Catalysed by alpha-galactosidase: BBJ41_36520, BBJ41_36430.
* Raffinose => Sucrose. Raffinose + H2O <=> D-Galactose + Sucrose (R01103, EC 3.2.1.22). Catalysed by alpha-galactosidase: BBJ41_36520, BBJ41_36430.
* Melibiose => D-Galactose + D-Glucose. Melibiose + H2O <=> D-Galactose + D-Glucose (R01101, EC 3.2.1.22). Catalysed by alpha-galactosidase: BBJ41_36520, BBJ41_36430.
* Stachyose => D-Galactose + Raffinose. Stachyose + H2O <=> Raffinose + D-Galactose (R03634, EC 3.2.1.22). Catalysed by alpha-galactosidase: BBJ41_36520, BBJ41_36430.
* D-Gal alpha 1->6D-Gal alpha 1->6D-Glucose => Melibiose + D-Galactose. D-Gal alpha 1->6D-Gal alpha 1->6D-Glucose + H2O <=> D-Galactose + Melibiose (R05549, EC 3.2.1.22). Catalysed by alpha-galactosidase: BBJ41_36520, BBJ41_36430.
* D-Glucose 1-phosphate <=> UDP-glucose. UTP + D-Glucose 1-phosphate <=> Diphosphate + UDP-glucose (R00289, EC 2.7.7.9). Catalysed by UTP--glucose-1-phosphate uridylyltransferase: BBJ41_37715, BBJ41_04890, BBJ41_18330.
* D-Glucose 1-phosphate <=> alpha-D-Glucose 6-phosphate (R00959, EC 5.4.2.2). Catalysed by phosphomannomutase / phosphoglucomutase: BBJ41_07680.
* 3-beta-D-Galactosyl-sn-glycerol <=> Glycerol + D-Galactose. 3-beta-D-Galactosyl-sn-glycerol + H2O <=> D-Galactose + Glycerol (R01104, EC 3.2.1.22). Catalysed by alpha-galactosidase: BBJ41_36520, BBJ41_36430.
* Epimelibiose <=> D-Mannose + D-Galactose. Epimelibiose + H2O <=> D-Mannose + D-Galactose (R01329, EC 3.2.1.22). Catalysed by alpha-galactosidase: BBJ41_36520, BBJ41_36430.
* Melibiitol <=> D-Sorbitol + D-Galactose. Melibiitol + H2O <=> D-Sorbitol + D-Galactose (R02926, EC 3.2.1.22). Catalysed by alpha-galactosidase: BBJ41_36520, BBJ41_36430.
* D-Galactosamine 6-phosphate => D-Tagatose 6-phosphate. D-Galactosamine 6-phosphate + H2O <=> D-Tagatose 6-phosphate + Ammonia (R08365, EC 3.5.99.-). Catalysed by D-galactosamine 6-phosphate deaminase/isomerase: BBJ41_36505.

The pathway described above: Galactose metabolism - Burkholderia stabilis
KEGG pathway bstl00052
Class: Metabolism > Carbohydrate metabolism

Modules complete in this genome
* Galactonate degradation, De Ley-Doudoroff pathway, galactonate => glycerate-3P (M00552)
